Pathway: Fatty acid degradation - Oncorhynchus clarkii lewisi (westslope cutthroat trout)
KEGG pathway ocla00071
Organism: Oncorhynchus clarkii lewisi (westslope cutthroat trout) (Eukaryotes > Animals > Fishes > other Teleostei)
Projected from a reference pathway through KEGG orthologs, so not all of it need apply to this organism.
Class: Metabolism > Lipid metabolism

## beta-Oxidation (module M00087, complete in this genome)
1. Palmitoyl-CoA => trans-Hexadec-2-enoyl-CoA. Palmitoyl-CoA + FAD <=> trans-Hexadec-2-enoyl-CoA + FADH2 (R01279, EC 1.3.3.6, 1.3.8.7, 1.3.8.8, 1.3.8.9). Catalysed by acyl-CoA oxidase: acox1 (139370460), acox3 (139378835), 139424660; acyl-CoA dehydrogenase: acadm (139387119); long-chain-acyl-CoA dehydrogenase: acadl (139372976); very long chain acyl-CoA dehydrogenase: acadvl (139393100).
2. trans-Hexadec-2-enoyl-CoA <=> (S)-3-Hydroxyhexadecanoyl-CoA. (S)-3-Hydroxyhexadecanoyl-CoA <=> trans-Hexadec-2-enoyl-CoA + H2O (R04738, EC 4.2.1.17). Catalysed by enoyl-CoA hydratase: echs1 (139409179); enoyl-CoA hydratase / 3-hydroxyacyl-CoA dehydrogenase / 3,2-trans-enoyl-CoA isomerase: ehhadh (139381011); enoyl-CoA hydratase / long-chain 3-hydroxyacyl-CoA dehydrogenase: hadhab (139374992), 139383901.
3. (S)-3-Hydroxyhexadecanoyl-CoA <=> 3-Oxopalmitoyl-CoA. (S)-3-Hydroxyhexadecanoyl-CoA + NAD+ <=> 3-Oxopalmitoyl-CoA + NADH + H+ (R04737, EC 1.1.1.211, 1.1.1.35). Catalysed by 3-hydroxyacyl-CoA dehydrogenase: 139419063, 139419070, hadh (139419103); enoyl-CoA hydratase / 3-hydroxyacyl-CoA dehydrogenase / 3,2-trans-enoyl-CoA isomerase: ehhadh; enoyl-CoA hydratase / long-chain 3-hydroxyacyl-CoA dehydrogenase: hadhab, 139383901.
4. 3-Oxopalmitoyl-CoA <=> Tetradecanoyl-CoA + Acetyl-CoA. Tetradecanoyl-CoA + Acetyl-CoA <=> CoA + 3-Oxopalmitoyl-CoA (R03991, EC 2.3.1.16). Catalysed by acetyl-CoA acyltransferase 2: 139389249, 139411036; acetyl-CoA acyltransferase: hadhb (139407450); acetyl-CoA acyltransferase 1: acaa1 (139420115).
5. Tetradecanoyl-CoA => trans-Tetradec-2-enoyl-CoA. Tetradecanoyl-CoA + FAD <=> trans-Tetradec-2-enoyl-CoA + FADH2 (R03990, EC 1.3.3.6, 1.3.8.7, 1.3.8.8, 1.3.8.9). Catalysed by acyl-CoA oxidase: acox1, acox3, 139424660; acyl-CoA dehydrogenase: acadm; long-chain-acyl-CoA dehydrogenase: acadl; very long chain acyl-CoA dehydrogenase: acadvl.
6. trans-Tetradec-2-enoyl-CoA <=> (S)-3-Hydroxytetradecanoyl-CoA. (S)-3-Hydroxytetradecanoyl-CoA <=> trans-Tetradec-2-enoyl-CoA + H2O (R04740, EC 4.2.1.17). Catalysed by enoyl-CoA hydratase: echs1; enoyl-CoA hydratase / 3-hydroxyacyl-CoA dehydrogenase / 3,2-trans-enoyl-CoA isomerase: ehhadh; enoyl-CoA hydratase / long-chain 3-hydroxyacyl-CoA dehydrogenase: hadhab, 139383901.
7. (S)-3-Hydroxytetradecanoyl-CoA <=> 3-Oxotetradecanoyl-CoA. (S)-3-Hydroxytetradecanoyl-CoA + NAD+ <=> 3-Oxotetradecanoyl-CoA + NADH (R04739, EC 1.1.1.211, 1.1.1.35). Catalysed by 3-hydroxyacyl-CoA dehydrogenase: 139419063, 139419070, hadh; enoyl-CoA hydratase / 3-hydroxyacyl-CoA dehydrogenase / 3,2-trans-enoyl-CoA isomerase: ehhadh; enoyl-CoA hydratase / long-chain 3-hydroxyacyl-CoA dehydrogenase: hadhab, 139383901.
8. 3-Oxotetradecanoyl-CoA <=> Lauroyl-CoA + Acetyl-CoA. Lauroyl-CoA + Acetyl-CoA <=> CoA + 3-Oxotetradecanoyl-CoA (R03858, EC 2.3.1.16). Catalysed by acetyl-CoA acyltransferase 2: 139389249, 139411036; acetyl-CoA acyltransferase: hadhb; acetyl-CoA acyltransferase 1: acaa1.
9. Lauroyl-CoA => 2-trans-Dodecenoyl-CoA. Lauroyl-CoA + FAD <=> 2-trans-Dodecenoyl-CoA + FADH2 (R03857, EC 1.3.3.6, 1.3.8.7, 1.3.8.8). Catalysed by acyl-CoA oxidase: acox1, acox3, 139424660; acyl-CoA dehydrogenase: acadm; long-chain-acyl-CoA dehydrogenase: acadl.
10. 2-trans-Dodecenoyl-CoA <=> (S)-3-Hydroxydodecanoyl-CoA. (S)-3-Hydroxydodecanoyl-CoA <=> 2-trans-Dodecenoyl-CoA + H2O (R04170, EC 4.2.1.17). Catalysed by enoyl-CoA hydratase: echs1; enoyl-CoA hydratase / 3-hydroxyacyl-CoA dehydrogenase / 3,2-trans-enoyl-CoA isomerase: ehhadh; enoyl-CoA hydratase / long-chain 3-hydroxyacyl-CoA dehydrogenase: hadhab, 139383901.
11. (S)-3-Hydroxydodecanoyl-CoA <=> 3-Oxododecanoyl-CoA. (S)-3-Hydroxydodecanoyl-CoA + NAD+ <=> 3-Oxododecanoyl-CoA + NADH + H+ (R04741, EC 1.1.1.211, 1.1.1.35). Catalysed by 3-hydroxyacyl-CoA dehydrogenase: 139419063, 139419070, hadh; enoyl-CoA hydratase / 3-hydroxyacyl-CoA dehydrogenase / 3,2-trans-enoyl-CoA isomerase: ehhadh; enoyl-CoA hydratase / long-chain 3-hydroxyacyl-CoA dehydrogenase: hadhab, 139383901.
12. 3-Oxododecanoyl-CoA <=> Decanoyl-CoA + Acetyl-CoA. Decanoyl-CoA + Acetyl-CoA <=> CoA + 3-Oxododecanoyl-CoA (R04742, EC 2.3.1.16). Catalysed by acetyl-CoA acyltransferase 2: 139389249, 139411036; acetyl-CoA acyltransferase: hadhb; acetyl-CoA acyltransferase 1: acaa1.
13. Decanoyl-CoA => trans-Dec-2-enoyl-CoA. Decanoyl-CoA + FAD <=> trans-Dec-2-enoyl-CoA + FADH2 (R04754, EC 1.3.3.6, 1.3.8.7, 1.3.8.8). Catalysed by acyl-CoA oxidase: acox1, acox3, 139424660; acyl-CoA dehydrogenase: acadm; long-chain-acyl-CoA dehydrogenase: acadl.
14. trans-Dec-2-enoyl-CoA <=> (S)-Hydroxydecanoyl-CoA. (S)-Hydroxydecanoyl-CoA <=> trans-Dec-2-enoyl-CoA + H2O (R04744, EC 4.2.1.17). Catalysed by enoyl-CoA hydratase: echs1; enoyl-CoA hydratase / 3-hydroxyacyl-CoA dehydrogenase / 3,2-trans-enoyl-CoA isomerase: ehhadh; enoyl-CoA hydratase / long-chain 3-hydroxyacyl-CoA dehydrogenase: hadhab, 139383901.
15. (S)-Hydroxydecanoyl-CoA <=> 3-Oxodecanoyl-CoA. (S)-Hydroxydecanoyl-CoA + NAD+ <=> 3-Oxodecanoyl-CoA + NADH + H+ (R04743, EC 1.1.1.211, 1.1.1.35). Catalysed by 3-hydroxyacyl-CoA dehydrogenase: 139419063, 139419070, hadh; enoyl-CoA hydratase / 3-hydroxyacyl-CoA dehydrogenase / 3,2-trans-enoyl-CoA isomerase: ehhadh; enoyl-CoA hydratase / long-chain 3-hydroxyacyl-CoA dehydrogenase: hadhab, 139383901.
16. 3-Oxodecanoyl-CoA <=> Octanoyl-CoA + Acetyl-CoA. Octanoyl-CoA + Acetyl-CoA <=> CoA + 3-Oxodecanoyl-CoA (R03778, EC 2.3.1.16). Catalysed by acetyl-CoA acyltransferase 2: 139389249, 139411036; acetyl-CoA acyltransferase: hadhb; acetyl-CoA acyltransferase 1: acaa1.
17. Octanoyl-CoA => trans-Oct-2-enoyl-CoA. Octanoyl-CoA + FAD <=> trans-Oct-2-enoyl-CoA + FADH2 (R03777, EC 1.3.3.6, 1.3.8.7, 1.3.8.8). Catalysed by acyl-CoA oxidase: acox1, acox3, 139424660; acyl-CoA dehydrogenase: acadm; long-chain-acyl-CoA dehydrogenase: acadl.
18. trans-Oct-2-enoyl-CoA <=> (S)-3-Hydroxyoctanoyl-CoA. (S)-3-Hydroxyoctanoyl-CoA <=> trans-Oct-2-enoyl-CoA + H2O (R04746, EC 4.2.1.17). Catalysed by enoyl-CoA hydratase: echs1; enoyl-CoA hydratase / 3-hydroxyacyl-CoA dehydrogenase / 3,2-trans-enoyl-CoA isomerase: ehhadh; enoyl-CoA hydratase / long-chain 3-hydroxyacyl-CoA dehydrogenase: hadhab, 139383901.
19. (S)-3-Hydroxyoctanoyl-CoA <=> 3-Oxooctanoyl-CoA. (S)-3-Hydroxyoctanoyl-CoA + NAD+ <=> 3-Oxooctanoyl-CoA + NADH + H+ (R04745, EC 1.1.1.211, 1.1.1.35). Catalysed by 3-hydroxyacyl-CoA dehydrogenase: 139419063, 139419070, hadh; enoyl-CoA hydratase / 3-hydroxyacyl-CoA dehydrogenase / 3,2-trans-enoyl-CoA isomerase: ehhadh; enoyl-CoA hydratase / long-chain 3-hydroxyacyl-CoA dehydrogenase: hadhab, 139383901.
20. 3-Oxooctanoyl-CoA <=> Hexanoyl-CoA + Acetyl-CoA. Hexanoyl-CoA + Acetyl-CoA <=> CoA + 3-Oxooctanoyl-CoA (R04747, EC 2.3.1.16). Catalysed by acetyl-CoA acyltransferase 2: 139389249, 139411036; acetyl-CoA acyltransferase: hadhb; acetyl-CoA acyltransferase 1: acaa1.
21. Hexanoyl-CoA => trans-Hex-2-enoyl-CoA. Hexanoyl-CoA + FAD <=> trans-Hex-2-enoyl-CoA + FADH2 (R04751, EC 1.3.3.6, 1.3.8.1, 1.3.8.5, 1.3.8.7, 1.3.8.8). Catalysed by acyl-CoA oxidase: acox1, acox3, 139424660; butyryl-CoA dehydrogenase: 139400758, 139408510; acyl-CoA dehydrogenase: acadm; long-chain-acyl-CoA dehydrogenase: acadl; short-chain 2-methylacyl-CoA dehydrogenase: acadsb (139381163).
22. trans-Hex-2-enoyl-CoA <=> (S)-Hydroxyhexanoyl-CoA. (S)-Hydroxyhexanoyl-CoA <=> trans-Hex-2-enoyl-CoA + H2O (R04749, EC 4.2.1.17). Catalysed by enoyl-CoA hydratase: echs1; enoyl-CoA hydratase / 3-hydroxyacyl-CoA dehydrogenase / 3,2-trans-enoyl-CoA isomerase: ehhadh; enoyl-CoA hydratase / long-chain 3-hydroxyacyl-CoA dehydrogenase: hadhab, 139383901.
23. (S)-Hydroxyhexanoyl-CoA <=> 3-Oxohexanoyl-CoA. (S)-Hydroxyhexanoyl-CoA + NAD+ <=> 3-Oxohexanoyl-CoA + NADH + H+ (R04748, EC 1.1.1.211, 1.1.1.35). Catalysed by 3-hydroxyacyl-CoA dehydrogenase: 139419063, 139419070, hadh; enoyl-CoA hydratase / 3-hydroxyacyl-CoA dehydrogenase / 3,2-trans-enoyl-CoA isomerase: ehhadh; enoyl-CoA hydratase / long-chain 3-hydroxyacyl-CoA dehydrogenase: hadhab, 139383901.
24. 3-Oxohexanoyl-CoA <=> Butanoyl-CoA + Acetyl-CoA. Acetyl-CoA + Butanoyl-CoA <=> CoA + 3-Oxohexanoyl-CoA (R01177, EC 2.3.1.16, 2.3.1.9). Catalysed by acetyl-CoA C-acetyltransferase: acat2 (139407280), acat1 (139418288); acetyl-CoA acyltransferase 2: 139389249, 139411036; acetyl-CoA acyltransferase: hadhb; acetyl-CoA acyltransferase 1: acaa1.
25. Butanoyl-CoA => Crotonoyl-CoA. Butanoyl-CoA + FAD <=> FADH2 + Crotonoyl-CoA (R01175, EC 1.3.3.6, 1.3.8.1, 1.3.8.7). Catalysed by acyl-CoA oxidase: acox1, acox3, 139424660; butyryl-CoA dehydrogenase: 139400758, 139408510; acyl-CoA dehydrogenase: acadm; short-chain 2-methylacyl-CoA dehydrogenase: acadsb.
26. Crotonoyl-CoA <=> (S)-3-Hydroxybutanoyl-CoA. (S)-3-Hydroxybutanoyl-CoA <=> Crotonoyl-CoA + H2O (R03026, EC 4.2.1.17). Catalysed by enoyl-CoA hydratase: echs1; enoyl-CoA hydratase / 3-hydroxyacyl-CoA dehydrogenase / 3,2-trans-enoyl-CoA isomerase: ehhadh; enoyl-CoA hydratase / long-chain 3-hydroxyacyl-CoA dehydrogenase: hadhab, 139383901.
27. (S)-3-Hydroxybutanoyl-CoA <=> Acetoacetyl-CoA. (S)-3-Hydroxybutanoyl-CoA + NAD+ <=> Acetoacetyl-CoA + NADH + H+ (R01975, EC 1.1.1.35). Catalysed by 3-hydroxyacyl-CoA dehydrogenase: 139419063, 139419070, hadh; enoyl-CoA hydratase / 3-hydroxyacyl-CoA dehydrogenase / 3,2-trans-enoyl-CoA isomerase: ehhadh.
28. Acetoacetyl-CoA <=> Acetyl-CoA. 2 Acetyl-CoA <=> CoA + Acetoacetyl-CoA (R00238, EC 2.3.1.16, 2.3.1.9). Catalysed by acetyl-CoA C-acetyltransferase: acat2, acat1; acetyl-CoA acyltransferase 2: 139389249, 139411036; acetyl-CoA acyltransferase: hadhb; acetyl-CoA acyltransferase 1: acaa1.

## Further reactions
  Hexadecanoic acid <=> Palmitoyl-CoA. ATP + Hexadecanoic acid + CoA <=> AMP + Palmitoyl-CoA + Diphosphate (R01280, EC 6.2.1.3). Catalysed by long-chain-fatty-acid---CoA ligase: 139366501, acsl5 (139368239), 139374926, 139376026, 139382876, 139385704, 139386649, acsl2 (139389262), 139390639, 139410894, 139418032, 139418357, acsl1a (139418771), 139420792, 139423014; long-chain-fatty-acid---CoA ligase: 139389381, 139406578, acsbg2 (139409223), 139410753.
  L-Palmitoylcarnitine => Palmitoyl-CoA. Palmitoyl-CoA + L-Carnitine <=> CoA + L-Palmitoylcarnitine (R01923, EC 2.3.1.21). Catalysed by carnitine O-palmitoyltransferase 1, liver isoform: cpt1ab (139367939), 139368194, cpt1b (139372973), 139406008, cpt1aa (139411684), cpt1a2b (139420946); carnitine O-palmitoyltransferase 2: cpt2 (139409443).
  Glutaryl-CoA => Crotonoyl-CoA. Glutaryl-CoA + FAD <=> FADH2 + Crotonoyl-CoA + CO2 (R02487, EC 1.3.8.6). Catalysed by glutaryl-CoA dehydrogenase: 139364877, 139421374, 139424464.
  cis,cis-3,6-Dodecadienoyl-CoA <=> trans,cis-Lauro-2,6-dienoyl-CoA (R04756, EC 5.3.3.8). Catalysed by enoyl-CoA hydratase / 3-hydroxyacyl-CoA dehydrogenase / 3,2-trans-enoyl-CoA isomerase: ehhadh; Delta3-Delta2-enoyl-CoA isomerase: 139421736, 139422503, 139422623; Delta3-Delta2-enoyl-CoA isomerase: eci2 (139367228), 139420434.
  Primary alcohol <=> Aldehyde. Primary alcohol + NAD+ <=> Aldehyde + NADH + H+ (R00623, EC 1.1.1.1). Catalysed by S-(hydroxymethyl)glutathione dehydrogenase / alcohol dehydrogenase: 139366351, 139375130.
  Aldehyde <=> Fatty acid. Aldehyde + NAD+ + H2O <=> Fatty acid + NADH + H+ (R00631, EC 1.2.1.3). Catalysed by aldehyde dehydrogenase (NAD+): 139383001, 139385591, 139385714, 139390611, 139390697, aldh3a2b (139393299), aldh16a1 (139420928), 139423568; aldehyde dehydrogenase family 9 member A1: aldh9a1b (139387332), aldh9a1a.1 (139409447); aldehyde dehydrogenase family 7 member A1: aldh7a1 (139408343).
  Fatty acid => omega-Hydroxy fatty acid. Fatty acid + Oxygen + [Reduced NADPH---hemoprotein reductase] <=> omega-Hydroxy fatty acid + [Oxidized NADPH---hemoprotein reductase] + H2O (R01348, EC 1.14.14.80). Catalysed by long-chain fatty acid omega-monooxygenase: 139419065, 139419071, cyp2u1 (139419105).

## Compounds on the reference map, across all species
CoA; Acetyl-CoA; Aldehyde; Butanoyl-CoA; Palmitoyl-CoA; Fatty acid; Primary alcohol; Acyl-carrier protein; Hexadecanoic acid; Acetoacetyl-CoA; Reduced rubredoxin; Oxidized rubredoxin; Glutarate; Hexadecanal; Glutaryl-CoA; Long-chain fatty acid; 1-Hexadecanol; Crotonoyl-CoA; (S)-3-Hydroxybutanoyl-CoA; Alkane; Lauroyl-CoA; Octanoyl-CoA; Tetradecanoyl-CoA; L-Palmitoylcarnitine; 2-trans-Dodecenoyl-CoA; omega-Hydroxy fatty acid; (R)-3-Hydroxybutanoyl-CoA; alpha-Hydroxy fatty acid; (S)-3-Hydroxyhexadecanoyl-CoA; 3-Oxopalmitoyl-CoA; (S)-3-Hydroxytetradecanoyl-CoA; 3-Oxotetradecanoyl-CoA; (S)-3-Hydroxydodecanoyl-CoA; 3-Oxododecanoyl-CoA; (S)-Hydroxydecanoyl-CoA; 3-Oxodecanoyl-CoA; (S)-3-Hydroxyoctanoyl-CoA; 3-Oxooctanoyl-CoA; (S)-Hydroxyhexanoyl-CoA; 3-Oxohexanoyl-CoA; Hexanoyl-CoA; trans-Hex-2-enoyl-CoA; trans-Hexadec-2-enoyl-CoA; trans-Tetradec-2-enoyl-CoA; Decanoyl-CoA; trans-Dec-2-enoyl-CoA; trans-Oct-2-enoyl-CoA; trans,cis-Lauro-2,6-dienoyl-CoA; cis,cis-3,6-Dodecadienoyl-CoA; Long-chain acyl-[acyl-carrier protein]

## Modules complete in this genome
  beta-Oxidation, acyl-CoA synthesis (M00086)
  beta-Oxidation (M00087)

## Related pathways
  Citrate cycle (TCA cycle); Fatty acid biosynthesis; Fatty acid elongation; Glycerolipid metabolism; Glyoxylate and dicarboxylate metabolism; Butanoate metabolism
